Organism: Pipistrellus kuhlii. Proteins placed by automatic annotation (unreviewed entries).

Member: thymidylate synthase (EC 2.1.1.45). Genes: mPipKuh1_018316 (A0A7J7YB89)
  dUMP + (6R)-5,10-methylene-5,6,7,8-tetrahydrofolate = 7,8-dihydrofolate + dTMP [RHEA:12104]

Pathway: dTTP biosynthesis (pyrimidine metabolism) in Pipistrellus kuhlii.
